AGORA2 Helicobacter pylori 26695 1MET: Nucleotide interconversion
Organism: Helicobacter pylori 26695 1MET
38 reactions and 14 genes.
Reactions are grouped by the subsystem they have in other AGORA2 strains.

- 2,3-cyclic UMP(1-) + H2O => 3-UMP(2-) + H+ in the cytoplasm. 2,3-Cyclic UMP 3-nucleotidohydrolase (EC 3.1.4.16), encoded by Helicobacter_pylori_26695_1MET__.RAST.CDS.109. MetaNetX MNXR34.
- 2,3-Cyclic CMP + H2O => 3-cmp + H+ in the cytoplasm. 2,3-Cyclic CMP 3-nucleotidohydrolase (EC 3.1.4.16), encoded by Helicobacter_pylori_26695_1MET__.RAST.CDS.109. MetaNetX MNXR35.
- 2,3-Cyclic AMP + H2O => 3-AMP(2-) + H+ in the cytoplasm. 2,3-Cyclic AMP 3-nucleotidohydrolase (EC 3.1.4.16), encoded by Helicobacter_pylori_26695_1MET__.RAST.CDS.109. MetaNetX MNXR36.
- 2,3-Cyclic GMP + H2O => 3-GMP + H+ in the cytoplasm. 2,3-Cyclic GMP 3-nucleotidohydrolase (EC 3.1.4.16), encoded by Helicobacter_pylori_26695_1MET__.RAST.CDS.109. MetaNetX MNXR37.
- AMP + ATP <=> 2 ADP in the cytoplasm. Adenylate Kinase (EC 2.7.4.3), encoded by Helicobacter_pylori_26695_1MET__.RAST.CDS.653. Rhea 12976; KEGG R00127; MetaNetX MNXR95450.
- AMP + triphosphate(5-) <=> ADP + Diphosphate in the cytoplasm. adenylate kinase (Inorganic triphosphate) (EC 2.7.4.3), encoded by Helicobacter_pylori_26695_1MET__.RAST.CDS.653. MetaNetX MNXR480.
- H2O + adenosine 3,5-bismonophosphate(4-) => AMP + phosphate in the cytoplasm. 3, 5-Bisphosphate Nucleotidase (EC 3.1.3.7, 3.1.3.97), no gene assigned. Rhea 10043; KEGG R00188; MetaNetX MNXR96321.
- ATP + CMP <=> ADP + CDP in the cytoplasm. Cytidylate Kinase (CMP) (EC 2.7.4.14, 2.7.4.25), no gene assigned. Rhea 11603; KEGG R00512; MetaNetX MNXR97047.
- ATP + CDP <=> ADP + CTP in the cytoplasm. Nucleoside-Diphosphate Kinase (ATP:CDP) (EC 2.7.4.6), encoded by Helicobacter_pylori_26695_1MET__.RAST.CDS.208. Rhea 25240; KEGG R00570; MetaNetX MNXR101936.
- CTP + H2O + H+ => Ammonium + UTP in the cytoplasm. dCTP deaminase (EC 3.5.4.13), encoded by Helicobacter_pylori_26695_1MET__.RAST.CDS.386. MetaNetX MNXR82167.
- ATP + Ammonium + UTP => ADP + CTP + 2 H+ + phosphate in the cytoplasm. CTP Synthase (NH3) (EC 6.3.4.2), encoded by Helicobacter_pylori_26695_1MET__.RAST.CDS.364. Rhea 16600; KEGG R00571; MetaNetX MNXR96944.
- ATP + UDP <=> ADP + UTP in the cytoplasm. Nucleoside-Diphosphate Kinase (ATP:UDP) (EC 2.7.4.6), encoded by Helicobacter_pylori_26695_1MET__.RAST.CDS.208. Rhea 25101; KEGG R00156; MetaNetX MNXR101935.
- CDP + Reduced thioredoxin => dCDP + H2O + Oxidized thioredoxin in the cytoplasm. Ribonucleoside-Diphosphate Reductase (CDP) (EC 1.17.4.1), encoded by Helicobacter_pylori_26695_1MET__.RAST.CDS.378 or Helicobacter_pylori_26695_1MET__.RAST.CDS.715. KEGG R02024; MetaNetX MNXR104064.
- ATP + dCDP <=> ADP + dCTP in the cytoplasm. Nucleoside-Diphosphate Kinase (ATP:dCDP) (EC 2.7.4.6), encoded by Helicobacter_pylori_26695_1MET__.RAST.CDS.208. Rhea 27681; KEGG R02326; MetaNetX MNXR101939.
- dCTP + H2O + H+ => dUTP + Ammonium in the cytoplasm. dCTP deaminase (EC 3.5.4.13), encoded by Helicobacter_pylori_26695_1MET__.RAST.CDS.386. Rhea 22683; KEGG R02325; MetaNetX MNXR97201.
- ATP + dUDP <=> ADP + dUTP in the cytoplasm. Nucleoside-Diphosphate Kinase (ATP:dUDP) (EC 2.7.4.6), encoded by Helicobacter_pylori_26695_1MET__.RAST.CDS.208. Rhea 28585; KEGG R02331; MetaNetX MNXR101938.
- ATP + dGMP <=> ADP + dGDP in the cytoplasm. Deoxyguanylate Kinase (dGMP:ATP) (EC 2.7.4.12, 2.7.4.13, 2.7.4.8), encoded by Helicobacter_pylori_26695_1MET__.RAST.CDS.335. Rhea 12700; KEGG R02090; MetaNetX MNXR97320.
- ATP + dGDP <=> ADP + dGTP in the cytoplasm. Nucleoside-Diphosphate Kinase (ATP:dGDP) (EC 2.7.4.6), encoded by Helicobacter_pylori_26695_1MET__.RAST.CDS.208. Rhea 27693; KEGG R01857; MetaNetX MNXR96118.
- ATP + dTMP => ADP + dTDP in the cytoplasm. DTMP Kinase (EC 2.7.4.12, 2.7.4.13, 2.7.4.9), encoded by Helicobacter_pylori_26695_1MET__.RAST.CDS.1550. Rhea 13520; KEGG R02094; MetaNetX MNXR97804.
- ATP + dTDP <=> ADP + dTTP in the cytoplasm. Nucleoside-Diphosphate Kinase (ATP:dTDP) (EC 2.7.4.6), encoded by Helicobacter_pylori_26695_1MET__.RAST.CDS.208. Rhea 27685; KEGG R02093; MetaNetX MNXR101937.
- Deoxyuridine + phosphate <=> 2-Deoxy-D-ribose 1-phosphate + uracil in the cytoplasm. Deoxyuridine Phosphorylase (EC 2.4.2.1, 2.4.2.2, 2.4.2.3, 2.4.2.4), encoded by Helicobacter_pylori_26695_1MET__.RAST.CDS.1236. Rhea 22827; KEGG R02484; MetaNetX MNXR97818.
- ATP + GDP <=> ADP + GTP in the cytoplasm. Nucleoside-Diphosphate Kinase (ATP:GDP) (EC 2.7.4.6), encoded by Helicobacter_pylori_26695_1MET__.RAST.CDS.208. Rhea 27689; KEGG R00330; MetaNetX MNXR96119.
- ATP + IDP(3-) <=> ADP + ITP(3-) in the cytoplasm. Nucleoside-Diphosphate Kinase (ATP:IDP) (EC 2.7.4.6), encoded by Helicobacter_pylori_26695_1MET__.RAST.CDS.208. Rhea 30350; KEGG R00722; MetaNetX MNXR101941.
- H2O + Guanosine 3,5-bis(diphosphate) => GDP + Diphosphate in the cytoplasm. guanosine-3,5-bis(diphosphate) 3-diphosphatase (EC 3.1.7.2), encoded by Helicobacter_pylori_26695_1MET__.RAST.CDS.810. MetaNetX MNXR69771.
- Adenosine + phosphate <=> Adenine + alpha-D-Ribose 1-phosphate in the cytoplasm. Purine-Nucleoside Phosphorylase (Adenosine) (EC 2.4.2.1), encoded by Helicobacter_pylori_26695_1MET__.RAST.CDS.1236. Rhea 27645; KEGG R01561; MetaNetX MNXR103343.
- phosphate + xanthosine <=> alpha-D-Ribose 1-phosphate + Xanthine in the cytoplasm. Purine-Nucleoside Phosphorylase (Xanthosine) (EC 2.4.2.-, 2.4.2.1), encoded by Helicobacter_pylori_26695_1MET__.RAST.CDS.1236. Rhea 27641; KEGG R02297; MetaNetX MNXR103349.
- ADP + Reduced thioredoxin => dADP + H2O + Oxidized thioredoxin in the cytoplasm. Ribonucleoside-Diphosphate Reductase (ADP) (EC 1.17.4.1), encoded by Helicobacter_pylori_26695_1MET__.RAST.CDS.378 or Helicobacter_pylori_26695_1MET__.RAST.CDS.715. KEGG R02017; MetaNetX MNXR104060.
- dATP + GMP <=> dADP + GDP in the cytoplasm. guanylate kinase (GMPdATP) (EC 2.7.4.8), encoded by Helicobacter_pylori_26695_1MET__.RAST.CDS.335. MetaNetX MNXR69139.
- ATP + dADP <=> ADP + dATP in the cytoplasm. Nucleoside-Diphosphate Kinase (ATP:dADP) (EC 2.7.4.6), encoded by Helicobacter_pylori_26695_1MET__.RAST.CDS.208. Rhea 27677; KEGG R01137; MetaNetX MNXR101940.
- ATP + dAMP(2-) <=> ADP + dADP in the cytoplasm. ATP:AMP Phosphotransferase Ec:2.7.4.11, encoded by Helicobacter_pylori_26695_1MET__.RAST.CDS.653. MetaNetX MNXR68634.
- GDP + Reduced thioredoxin => dGDP + H2O + Oxidized thioredoxin in the cytoplasm. Ribonucleoside-Diphosphate Reductase (GDP) (EC 1.17.4.1), encoded by Helicobacter_pylori_26695_1MET__.RAST.CDS.378 or Helicobacter_pylori_26695_1MET__.RAST.CDS.715. KEGG R02019; MetaNetX MNXR104062.
- Reduced thioredoxin + UDP => dUDP + H2O + Oxidized thioredoxin in the cytoplasm. Ribonucleoside-Diphosphate Reductase (UDP) (EC 1.17.4.1), encoded by Helicobacter_pylori_26695_1MET__.RAST.CDS.378 or Helicobacter_pylori_26695_1MET__.RAST.CDS.715. KEGG R02018; MetaNetX MNXR104066.
- ATP + UMP <=> ADP + UDP in the cytoplasm. UMP Kinase (EC 2.7.4.14, 2.7.4.22, 2.7.4.4), no gene assigned. KEGG R00158; MetaNetX MNXR105118.
- L-aspartate + GTP + IMP => N6-(1,2-Dicarboxyethyl)-AMP + GDP + 2 H+ + phosphate in the cytoplasm. Adenylosuccinate Synthase (EC 6.3.4.4), encoded by Helicobacter_pylori_26695_1MET__.RAST.CDS.268. Rhea 15756; KEGG R01135; MetaNetX MNXR95495.
- ATP + GMP <=> ADP + GDP in the cytoplasm. Guanylate Kinase (GMP:ATP) (EC 2.7.4.8), encoded by Helicobacter_pylori_26695_1MET__.RAST.CDS.335. Rhea 20783; KEGG R00332; MetaNetX MNXR100144.
- GMP + 2 H+ + NADPH => IMP + NADP+ + Ammonium in the cytoplasm. GMP Reductase (EC 1.7.1.7), encoded by Helicobacter_pylori_26695_1MET__.RAST.CDS.891. Rhea 17188; KEGG R01134; MetaNetX MNXR100382.
- H2O + IMP + NAD+ => H+ + NADH + Xanthosine 5-phosphate in the cytoplasm. IMP Dehydrogenase (EC 1.1.1.205), encoded by Helicobacter_pylori_26695_1MET__.RAST.CDS.867. Rhea 11711; KEGG R01130; MetaNetX MNXR100830.
- ATP + L-glutamine + H2O + Xanthosine 5-phosphate => AMP + L-glutamate + GMP + 2 H+ + Diphosphate in the cytoplasm. GMP Synthase (EC 6.3.5.2), no gene assigned. Rhea 11683; KEGG R01231; MetaNetX MNXR100384.

Genes: Helicobacter_pylori_26695_1MET__.RAST.CDS.109, Helicobacter_pylori_26695_1MET__.RAST.CDS.653, Helicobacter_pylori_26695_1MET__.RAST.CDS.268, Helicobacter_pylori_26695_1MET__.RAST.CDS.364, Helicobacter_pylori_26695_1MET__.RAST.CDS.386, Helicobacter_pylori_26695_1MET__.RAST.CDS.335, Helicobacter_pylori_26695_1MET__.RAST.CDS.1550, Helicobacter_pylori_26695_1MET__.RAST.CDS.1236, Helicobacter_pylori_26695_1MET__.RAST.CDS.891, Helicobacter_pylori_26695_1MET__.RAST.CDS.867, Helicobacter_pylori_26695_1MET__.RAST.CDS.208, Helicobacter_pylori_26695_1MET__.RAST.CDS.810, Helicobacter_pylori_26695_1MET__.RAST.CDS.378, Helicobacter_pylori_26695_1MET__.RAST.CDS.715